One subsystem of EMBL GEMs Desulfotomaculum reducens MI 1, a genome-scale metabolic model of Desulfotomaculum reducens MI 1: 83 reactions and 43 genes.
The model file names no subsystems; reactions are grouped by the subsystem or pathway that their identifiers have in BiGG, VMH, KEGG or MetaCyc, so a group may be only a fragment of its pathway.

1. 1,2 diacylglycerol transport via flipping (periplasm to cytoplasm, n-C12:0)
   1,2-Diacyl-sn-glycerol (didodecanoyl, n-C12:0) [periplasm] => 1,2-Diacyl-sn-glycerol (didodecanoyl, n-C12:0) [cytosol]

2. 1,2 diacylglycerol transport via flipping (periplasm to cytoplasm, n-C14:0)
   1,2-Diacyl-sn-glycerol (ditetradecanoyl, n-C14:0) [periplasm] => 1,2-Diacyl-sn-glycerol (ditetradecanoyl, n-C14:0) [cytosol]

3. 1,2 diacylglycerol transport via flipping (periplasm to cytoplasm, n-C16:0)
   1,2-Diacyl-sn-glycerol (dihexadecanoyl, n-C16:0) [periplasm] => 1,2-Diacyl-sn-glycerol (dihexadecanoyl, n-C16:0) [cytosol]

4. 1,2 diacylglycerol transport via flipping (periplasm to cytoplasm, n-C16:1)
   1,2-Diacyl-sn-glycerol (dihexadec-9-enoyl, n-C16:1) [periplasm] => 1,2-Diacyl-sn-glycerol (dihexadec-9-enoyl, n-C16:1) [cytosol]

5. 1,2 diacylglycerol transport via flipping (periplasm to cytoplasm, n-C18:0)
   1,2-Diacyl-sn-glycerol (dioctadecanoyl, n-C18:0) [periplasm] => 1,2-Diacyl-sn-glycerol (dioctadecanoyl, n-C18:0) [cytosol]

6. 1,2 diacylglycerol transport via flipping (periplasm to cytoplasm, n-C18:1)
   1,2-Diacyl-sn-glycerol (dioctadec-11-enoyl, n-C18:1) [periplasm] => 1,2-Diacyl-sn-glycerol (dioctadec-11-enoyl, n-C18:1) [cytosol]

7. 2-Acyl-sn-glycero-3-phosphoethanolamine (n-C12:0) transporter via facilitated diffusion (periplasm)
   2-Acyl-sn-glycero-3-phosphoethanolamine (n-C12:0) [periplasm] => 2-Acyl-sn-glycero-3-phosphoethanolamine (n-C12:0) [cytosol]

8. 2-Acyl-sn-glycero-3-phosphoethanolamine (n-C14:0) transporter via facilitated diffusion (periplasm)
   2-Acyl-sn-glycero-3-phosphoethanolamine (n-C14:0) [periplasm] => 2-Acyl-sn-glycero-3-phosphoethanolamine (n-C14:0) [cytosol]

9. 2-Acyl-sn-glycero-3-phosphoethanolamine (n-C16:1) transporter via facilitated diffusion (periplasm)
   2-Acyl-sn-glycero-3-phosphoethanolamine (n-C16:1) [periplasm] => 2-Acyl-sn-glycero-3-phosphoethanolamine (n-C16:1) [cytosol]

10. 2-Acyl-sn-glycero-3-phosphoethanolamine (n-C18:1) transporter via facilitated diffusion (periplasm)
   2-Acyl-sn-glycero-3-phosphoethanolamine (n-C18:1) [periplasm] => 2-Acyl-sn-glycero-3-phosphoethanolamine (n-C18:1) [cytosol]

11. 2-oxobutanoate transport out via proton symport (periplasm)
   2-Oxobutanoate [cytosol] + H+ [cytosol] => H+ [periplasm] + 2-Oxobutanoate [periplasm]

12. H+/Isovalerate symport (periplasm)
   H+ [periplasm] + 3-Methylbutanoic acid [periplasm] => H+ [cytosol] + 3-Methylbutanoic acid [cytosol]

13. 4 hydroxyphenylacetate transport in via proton symport periplasm
   H+ [periplasm] + 4-Hydroxyphenylacetate [periplasm] => H+ [cytosol] + 4-Hydroxyphenylacetate [cytosol]
   Genes: WP_011878020.1 or WP_011879051.1

14. Na+/Acetate symport (periplasm)
   Acetate [periplasm] + Sodium [periplasm] <=> Acetate [cytosol] + Sodium [cytosol]
   Genes: WP_011877689.1

15. Adenine transport via proton symport (reversible) (periplasm)
   Adenine [periplasm] + H+ [periplasm] <=> Adenine [cytosol] + H+ [cytosol]
   Genes: WP_011878680.1

16. D-alanyl-D-alanine (DalaDala) transport via ABC system (periplasm)
   ATP [cytosol] + H2O [cytosol] + D-Alanyl-D-alanine [periplasm] => ADP [cytosol] + D-Alanyl-D-alanine [cytosol] + H+ [cytosol] + Phosphate [cytosol]
   Genes: (WP_011876775.1 and WP_011876777.1 and WP_011876778.1 and WP_011878761.1 and WP_041274431.1) or (WP_011876775.1 and WP_011876777.1 and WP_011877909.1 and WP_011878761.1 and WP_041274431.1)

17. L-arginine transport via ABC system (periplasm), EC 3.6.3.21
   ATP [cytosol] + H2O [cytosol] + L-Arginine [periplasm] => ADP [cytosol] + L-Arginine [cytosol] + H+ [cytosol] + Phosphate [cytosol]
   Genes: WP_011877103.1 and WP_011877725.1

18. Arsenite transporter via sodium antiport (periplasm)
   Arsenite [cytosol] + Sodium [periplasm] => Sodium [cytosol] + Arsenite [periplasm]
   Genes: WP_011876939.1

19. L-aspartate transport in via proton symport (periplasm)
   L-Aspartate [periplasm] + H+ [periplasm] => L-Aspartate [cytosol] + H+ [cytosol]
   Genes: WP_011876993.1

20. Butanol transport via proton symport (periplasm)
   H+ [periplasm] + Butanol [periplasm] <=> H+ [cytosol] + Butanol [cytosol]

21. Butyrate transport via proton symport, reversible (periplasm)
   Butyrate (n-C4:0) [periplasm] + H+ [periplasm] <=> Butyrate (n-C4:0) [cytosol] + H+ [cytosol]

22. Benzoate transport in via proton symport (periplasm)
   H+ [periplasm] + Benzoate [periplasm] => H+ [cytosol] + Benzoate [cytosol]
   Genes: WP_011877869.1

23. CO2 transporter via diffusion (periplasm)
   CO2 [periplasm] <=> CO2 [cytosol]
   Genes: none (spontaneous)

24. L-carnitine outward transport (H+ antiport)
   L-Carnitine [periplasm] + H+ [periplasm] <=> L-Carnitine [cytosol] + H+ [cytosol]

25. Carnitine/butyrobetaine antiporter (periplasm)
   Gamma-butyrobetaine [cytosol] + L-Carnitine [periplasm] => L-Carnitine [cytosol] + Gamma-butyrobetaine [periplasm]
   Genes: WP_011876948.1

26. Chromate transport via ABC system (periplasm)
   ATP [cytosol] + H2O [cytosol] + Chromate [periplasm] => ADP [cytosol] + H+ [cytosol] + Phosphate [cytosol] + Chromate [cytosol]

27. D-alanine transport in via proton symport (periplasm)
   D-Alanine [periplasm] + H+ [periplasm] => D-Alanine [cytosol] + H+ [cytosol]
   Genes: WP_083755180.1

28. D-lactate transport via proton symport (periplasm)
   H+ [periplasm] + D-Lactate [periplasm] <=> H+ [cytosol] + D-Lactate [cytosol]
   Genes: WP_011878507.1

29. Ethanol reversible transport via diffusion (periplasm)
   Ethanol [periplasm] <=> Ethanol [cytosol]
   Genes: none (spontaneous)

30. Iron (II) transport via ABC system (GTP) (periplasm)
   GTP [cytosol] + H2O [cytosol] + Fe2+ [periplasm] => Fe2+ [cytosol] + GDP [cytosol] + H+ [cytosol] + Phosphate [cytosol]
   Genes: WP_011877036.1

31. Iron (III) transport via ABC system (GTP) (periplasm)
   GTP [cytosol] + H2O [cytosol] + Fe3+ [periplasm] => Fe3+ [cytosol] + GDP [cytosol] + H+ [cytosol] + Phosphate [cytosol]
   Genes: WP_011877036.1

32. D-galactose transport via ABC system (periplasm), EC 3.6.3.17
   ATP [cytosol] + H2O [cytosol] + D-Galactose [periplasm] => ADP [cytosol] + D-Galactose [cytosol] + H+ [cytosol] + Phosphate [cytosol]
   Genes: WP_011877819.1 and WP_011878494.1 and WP_041274987.1

33. D-glucose transport via ABC system (periplasm), EC 3.6.3.17
   ATP [cytosol] + H2O [cytosol] + D-Glucose [periplasm] => ADP [cytosol] + D-Glucose [cytosol] + H+ [cytosol] + Phosphate [cytosol]
   Genes: WP_011877819.1 and WP_011878494.1 and WP_041274987.1

34. D-glucarate transport via proton symport, reversible (periplasm)
   D-Glucarate [periplasm] + H+ [periplasm] <=> D-Glucarate [cytosol] + H+ [cytosol]
   Genes: WP_011876815.1

35. L-glutamate transport via proton symport, reversible (periplasm)
   L-Glutamate [periplasm] + H+ [periplasm] <=> L-Glutamate [cytosol] + H+ [cytosol]
   Genes: WP_011876993.1

36. D-glycerate transport via proton symport, reversible (periplasm)
   (R)-Glycerate [periplasm] + H+ [periplasm] <=> (R)-Glycerate [cytosol] + H+ [cytosol]
   Genes: WP_011876815.1

37. Glycolate transport via proton symport, reversible (periplasm)
   Glycolate [periplasm] + H+ [periplasm] <=> Glycolate [cytosol] + H+ [cytosol]
   Genes: WP_011878507.1

38. Glycolate transport via sodium symport (periplasm)
   Glycolate [periplasm] + Sodium [periplasm] => Glycolate [cytosol] + Sodium [cytosol]
   Genes: WP_011877689.1

39. Guanine transport in via proton symport (periplasm)
   Guanine [periplasm] + H+ [periplasm] => Guanine [cytosol] + H+ [cytosol]
   Genes: WP_011878680.1

40. H2O transport via diffusion (periplasm)
   H2O [periplasm] <=> H2O [cytosol]
   Genes: none (spontaneous)

41. H2s transport (periplasm)
   Hydrogen sulfide [cytosol] => Hydrogen sulfide [periplasm]
   Genes: none (spontaneous)

42. Hydrogen transport diffusion (periplasm)
   H2 [periplasm] <=> H2 [cytosol]
   Genes: none (spontaneous)

43. L-histidine transport via ABC system (periplasm), EC 3.6.3.21
   ATP [cytosol] + H2O [cytosol] + L-Histidine [periplasm] => ADP [cytosol] + H+ [cytosol] + L-Histidine [cytosol] + Phosphate [cytosol]
   Genes: WP_011877103.1 and WP_011877725.1

44. L-histidine reversible transport via proton symport (periplasm)
   H+ [periplasm] + L-Histidine [periplasm] <=> H+ [cytosol] + L-Histidine [cytosol]

45. Hypoxanthine transport in via proton symport (periplasm)
   H+ [periplasm] + Hypoxanthine [periplasm] => H+ [cytosol] + Hypoxanthine [cytosol]
   Genes: WP_011878680.1

46. L-alanyl-D-glutamate transport in via proton symport (periplasm)
   L-alanine-D-glutamate [periplasm] + H+ [periplasm] => L-alanine-D-glutamate [cytosol] + H+ [cytosol]
   Genes: WP_011877000.1

47. L-alanyl-L-glutamate transport in via proton symport (periplasm)
   L-alanine-L-glutamate [periplasm] + H+ [periplasm] => L-alanine-L-glutamate [cytosol] + H+ [cytosol]
   Genes: WP_011877000.1

48. L-lactate reversible transport via proton symport (periplasm)
   H+ [periplasm] + L-Lactate [periplasm] <=> H+ [cytosol] + L-Lactate [cytosol]
   Genes: WP_011878507.1

49. L-lysine transport via ABC system (periplasm), EC 3.6.3.21
   ATP [cytosol] + H2O [cytosol] + L-Lysine [periplasm] => ADP [cytosol] + H+ [cytosol] + L-Lysine [cytosol] + Phosphate [cytosol]
   Genes: WP_011877103.1 and WP_011877725.1

50. Methanol reversible transport via diffusion (periplasm)
   Methanol [periplasm] <=> Methanol [cytosol]
   Genes: none (spontaneous)

51. Nitrate transport in via proton symport (periplasm)
   H+ [periplasm] + Nitrate [periplasm] => H+ [cytosol] + Nitrate [cytosol]

52. Phosphatidylethanolamine transport via ABC system (n-C12:0, periplasm)
   ATP [cytosol] + H2O [cytosol] + Phosphatidylethanolamine (didodecanoyl, n-C12:0) [cytosol] => ADP [cytosol] + H+ [cytosol] + Phosphate [cytosol] + Phosphatidylethanolamine (didodecanoyl, n-C12:0) [periplasm]

53. Phosphatidylethanolamine transport via ABC system (n-C14:0, periplasm)
   ATP [cytosol] + H2O [cytosol] + Phosphatidylethanolamine (ditetradecanoyl, n-C14:0) [cytosol] => ADP [cytosol] + H+ [cytosol] + Phosphate [cytosol] + Phosphatidylethanolamine (ditetradecanoyl, n-C14:0) [periplasm]

54. Phosphatidylethanolamine transport via ABC system (n-C16:0, periplasm)
   ATP [cytosol] + H2O [cytosol] + Phosphatidylethanolamine (dihexadecanoyl, n-C16:0) [cytosol] => ADP [cytosol] + H+ [cytosol] + Phosphate [cytosol] + Phosphatidylethanolamine (dihexadecanoyl, n-C16:0) [periplasm]

55. Phosphatidylethanolamine transport via ABC system (n-C16:1, periplasm)
   ATP [cytosol] + H2O [cytosol] + Phosphatidylethanolamine (dihexadec-9enoyl, n-C16:1) [cytosol] => ADP [cytosol] + H+ [cytosol] + Phosphate [cytosol] + Phosphatidylethanolamine (dihexadec-9enoyl, n-C16:1) [periplasm]

56. Phosphatidylethanolamine transport via ABC system (n-C18:1, periplasm)
   ATP [cytosol] + H2O [cytosol] + Phosphatidylethanolamine (dioctadec-11-enoyl, n-C18:1) [cytosol] => ADP [cytosol] + H+ [cytosol] + Phosphate [cytosol] + Phosphatidylethanolamine (dioctadec-11-enoyl, n-C18:1) [periplasm]

57. Phosphatidylglycerol transport via ABC system (n-C12:0, periplasm)
   ATP [cytosol] + H2O [cytosol] + Phosphatidylglycerol (didodecanoyl, n-C12:0) [cytosol] => ADP [cytosol] + H+ [cytosol] + Phosphate [cytosol] + Phosphatidylglycerol (didodecanoyl, n-C12:0) [periplasm]

58. Phosphatidylglycerol transport via ABC system (n-C16:0, periplasm)
   ATP [cytosol] + H2O [cytosol] + Phosphatidylglycerol (dihexadecanoyl, n-C16:0) [cytosol] => ADP [cytosol] + H+ [cytosol] + Phosphate [cytosol] + Phosphatidylglycerol (dihexadecanoyl, n-C16:0) [periplasm]

59. Phosphatidylglycerophosphate transport via ABC system (n-C14:0, periplasm)
   ATP [cytosol] + H2O [cytosol] + Phosphatidylglycerophosphate (ditetradecanoyl, n-C14:0) [cytosol] => ADP [cytosol] + H+ [cytosol] + Phosphate [cytosol] + Phosphatidylglycerophosphate (ditetradecanoyl, n-C14:0) [periplasm]

60. Phosphatidylglycerophosphate transport via ABC system (n-C16:1, periplasm)
   ATP [cytosol] + H2O [cytosol] + Phosphatidylglycerophosphate (dihexadec-9-enoyl, n-C16:1) [cytosol] => ADP [cytosol] + H+ [cytosol] + Phosphate [cytosol] + Phosphatidylglycerophosphate (dihexadec-9-enoyl, n-C16:1) [periplasm]

61. Phosphatidylglycerophosphate transport via ABC system (n-C18:0, periplasm)
   ATP [cytosol] + H2O [cytosol] + Phosphatidylglycerophosphate (dioctadecanoyl, n-C18:0) [cytosol] => ADP [cytosol] + H+ [cytosol] + Phosphate [cytosol] + Phosphatidylglycerophosphate (dioctadecanoyl, n-C18:0) [periplasm]

62. Phosphatidylglycerophosphate transport via ABC system (n-C18:1, periplasm)
   ATP [cytosol] + H2O [cytosol] + Phosphatidylglycerophosphate (dioctadec-11-enoyl, n-C18:1) [cytosol] => ADP [cytosol] + H+ [cytosol] + Phosphate [cytosol] + Phosphatidylglycerophosphate (dioctadec-11-enoyl, n-C18:1) [periplasm]

63. Protoheme transport via ABC system (periplasm), EC 3.6.3.41
   ATP [cytosol] + H2O [cytosol] + Protoheme [cytosol] => ADP [cytosol] + H+ [cytosol] + Phosphate [cytosol] + Protoheme [periplasm]
   Genes: WP_011878009.1 and WP_011878010.1 and WP_011878012.1

64. Inorganic diphosphatase (one proton translocation) (periplasm), EC 3.6.1.1
   H2O [cytosol] + Diphosphate [cytosol] => 2 Phosphate [cytosol] + H+ [periplasm]
   Genes: WP_011879279.1

65. Na+/Propionate symporter (periplasm)
   Sodium [periplasm] + Propionate (n-C3:0) [periplasm] => Sodium [cytosol] + Propionate (n-C3:0) [cytosol]
   Genes: WP_011879481.1

66. L-proline reversible transport via proton symport (periplasm)
   H+ [periplasm] + L-Proline [periplasm] <=> H+ [cytosol] + L-Proline [cytosol]

67. Na+/Proline-L symporter (periplasm)
   Sodium [periplasm] + L-Proline [periplasm] => Sodium [cytosol] + L-Proline [cytosol]
   Genes: WP_011879481.1

68. Putrescine transport via ABC system (periplasm), EC 3.6.3.31
   ATP [cytosol] + H2O [cytosol] + Putrescine [periplasm] => ADP [cytosol] + H+ [cytosol] + Phosphate [cytosol] + Putrescine [cytosol]
   Genes: WP_011879352.1

69. D-ribose transport via ABC system (periplasm), EC 3.6.3.17
   ATP [cytosol] + H2O [cytosol] + D-Ribose [periplasm] => ADP [cytosol] + H+ [cytosol] + Phosphate [cytosol] + D-Ribose [cytosol]
   Genes: WP_011877914.1 and WP_011878830.1 and WP_011878832.1 and WP_011878833.1

70. L-serine reversible transport via proton symport (periplasm)
   H+ [periplasm] + L-Serine [periplasm] <=> H+ [cytosol] + L-Serine [cytosol]

71. L-serine via sodium symport (periplasm)
   Sodium [periplasm] + L-Serine [periplasm] => Sodium [cytosol] + L-Serine [cytosol]
   Genes: WP_011877273.1

72. Spermidine transport out via proton antiport (periplasm)
   Spermidine [cytosol] + H+ [periplasm] => H+ [cytosol] + Spermidine [periplasm]
   Genes: WP_011879307.1 and WP_011879574.1

73. Uracil transport in via proton symport (periplasm)
   H+ [periplasm] + Uracil [periplasm] => H+ [cytosol] + Uracil [cytosol]
   Genes: WP_011877674.1

74. Xanthine transport in via proton symport (periplasm)
   H+ [periplasm] + Xanthine [periplasm] => H+ [cytosol] + Xanthine [cytosol]
   Genes: WP_011877596.1

75. Xanthine reversible transport (periplasm)
   Xanthine [periplasm] <=> Xanthine [cytosol]

76. Arsenate reversible transport via symport (periplasm)
   H+ [periplasm] + Arsenate [periplasm] <=> Arsenate [cytosol] + H+ [cytosol]

77. Arsenate transporter via sodium antiport (periplasm)
   Arsenate [cytosol] + Sodium [periplasm] => Sodium [cytosol] + Arsenate [periplasm]
   Genes: WP_011876939.1

78. D-carnitine outward transport (H+ antiport)
   D-Carnitine [periplasm] + H+ [periplasm] <=> D-Carnitine [cytosol] + H+ [cytosol]

79. L-carnitine/D-carnitine antiporter (periplasm)
   D-Carnitine [cytosol] + L-Carnitine [periplasm] => L-Carnitine [cytosol] + D-Carnitine [periplasm]
   Genes: WP_011876948.1

80. L-cysteine uptake via ABC system (periplasm), EC 3.6.3.21
   ATP [cytosol] + H2O [cytosol] + L-Cysteine [periplasm] => ADP [cytosol] + L-Cysteine [cytosol] + H+ [cytosol] + Phosphate [cytosol]
   Genes: WP_011877103.1 and WP_011877725.1 and WP_011877727.1

81. L-cysteine export via facilitated transport
   L-Cysteine [cytosol] => L-Cysteine [periplasm]
   Genes: WP_011877851.1 or WP_011877870.1

82. L-threonine efflux transport via proton antiport (periplasm)
   L-Threonine [cytosol] + H+ [periplasm] => H+ [cytosol] + L-Threonine [periplasm]
   Genes: WP_011876826.1

83. L-threonine  via sodium symport (periplasm)
   Sodium [periplasm] + L-Threonine [periplasm] => Sodium [cytosol] + L-Threonine [cytosol]
   Genes: WP_011877273.1

Genes: WP_011878020.1, WP_011879051.1, WP_011877689.1, WP_011878680.1, WP_011876775.1, WP_011876777.1, WP_011876778.1, WP_011878761.1, WP_041274431.1, WP_011877909.1, WP_011877103.1, WP_011877725.1, WP_011876939.1, WP_011876993.1, WP_011877869.1, WP_011876948.1, WP_011877727.1, WP_011877851.1, WP_011877870.1, WP_083755180.1, WP_011878507.1, WP_011877036.1, WP_011877819.1, WP_011878494.1, WP_041274987.1, WP_011876815.1, WP_011877000.1, WP_011878009.1, WP_011878010.1, WP_011878012.1, WP_011879279.1, WP_011879481.1, WP_011879352.1, WP_011877914.1, WP_011878830.1, WP_011878832.1, WP_011878833.1, WP_011877273.1, WP_011879307.1, WP_011879574.1, WP_011876826.1, WP_011877674.1, WP_011877596.1

Subsystem: Transport, Inner Membrane